Organism: Arabidopsis thaliana
Source: MapMan bin assignment (Mercator4 X4, Ensembl Plants 39)

Stomatal closure signalling (2):
- CaS (calcium sensing receptor)
- SKB1 (SHK1 binding protein 1)

MapMan bin: External stimuli response > drought
Identifier: 26.4
Parent bin: External stimuli response
Child terms with annotated genes: External stimuli response > drought > stomatal closure signalling (2)
